# RNA polymerase - Alcaligenes aquatilis
KEGG pathway aaqu03020
Organism: Alcaligenes aquatilis (Prokaryotes > Bacteria > Betaproteobacteria > Alcaligenes)
Genes are placed on KEGG's reference pathway by orthology. The organism may not use every step.
Only part of this genome's gene assignments is listed here.
Class: Genetic Information Processing > Transcription

Genes
* D3M96_19265: DNA-directed RNA polymerase subunit alpha [K03040; EC 2.7.7.6]
* rpoB (D3M96_19595): DNA-directed RNA polymerase subunit beta [K03043; EC 2.7.7.6]
* rpoC (D3M96_19590): DNA-directed RNA polymerase subunit beta' [K03046; EC 2.7.7.6]
* D3M96_11300: DNA-directed RNA polymerase subunit omega [K03060; EC 2.7.7.6]
